Organism: Brassica oleracea
Source: PlantRegMap
Method: promoter motif matches that lie in conserved elements or pass the FunTFBS conservation filter

Targets with a functional binding site (FunTFBS) (19):
LOC106292438, LOC106308092, LOC106307831, LOC106320249, LOC106293340, LOC106304226, LOC106295000, LOC106299052, LOC106292447, LOC106311991, LOC106294455, LOC106324527, LOC106316428, LOC106330337, LOC106311523, LOC106300041, LOC106309435, LOC106304013, LOC106315528

Targets with a motif in a conserved element (84):
LOC106292302, LOC106292306, LOC106292842, LOC106292933, LOC106294246, LOC106294534, LOC106294535, LOC106294568, LOC106295525, LOC106295677, LOC106298348, LOC106298597, LOC106299339, LOC106299995, LOC106299999, LOC106300287, LOC106300342, LOC106300843, LOC106301613, LOC106302050, LOC106303693, LOC106303829, LOC106303995, LOC106304108, LOC106305181,
LOC106305730, LOC106305958, LOC106306235, LOC106306861, LOC106307114, LOC106307406, LOC106307411, LOC106307850, LOC106311286, LOC106311847, LOC106313344, LOC106314340, LOC106315656, LOC106315815, LOC106318579, LOC106318813, LOC106318947, LOC106319699, LOC106319787, LOC106319954, LOC106321020, LOC106321240, LOC106322337, LOC106322480, LOC106322678,
LOC106322707, LOC106324646, LOC106324736, LOC106324834, LOC106324883, LOC106324903, LOC106325063, LOC106325279, LOC106327055, LOC106327460, LOC106327993, LOC106328380, LOC106329053, LOC106329337, LOC106329798, LOC106330052, LOC106331579, LOC106332478, LOC106332479, LOC106334346, LOC106334353, LOC106334421, LOC106334784, LOC106336999, LOC106337979,
LOC106339274, LOC106340393, LOC106341153, LOC106341407, LOC106341771, LOC106341903, LOC106342090, LOC106342446, LOC106343819

Regulon: LOC106298872 targets
Product: homeobox-leucine zipper protein ATHB-X-like
